Organism: Teichococcus oryzae. Proteins placed by automatic annotation (unreviewed entries).

Sub-pathway: phosphatidylglycerol from CDP-diacylglycerol
Step 2 of 2: phosphatidylglycerophosphatase (EC 3.1.3.27). Genes: F0Q34_13360 (A0A5B2TDX9)
  a 1,2-diacyl-sn-glycero-3-phospho-(1'-sn-glycero-3'-phosphate) + H2O = a 1,2-diacyl-sn-glycero-3-phospho-(1'-sn-glycerol) + phosphate [RHEA:33751]

Pathway: phosphatidylglycerol biosynthesis (phospholipid metabolism) in Teichococcus oryzae.
